Pathway: Autophagy - other - Plasmodium knowlesi
KEGG pathway pkn04136
Organism: Plasmodium knowlesi (Eukaryotes > Protists > Alveolates > Apicomplexans)
Genes are placed on KEGG's reference pathway by orthology. The organism may not use every step.
Class: Cellular Processes > Transport and catabolism

Interactions and regulation (reference wiring, genes placed by orthology)
- Key: -> activation, -| inhibition, => induced expression, =| repressed expression, --- binding, -+- dissociation, ..> indirect effect, -/- lost interaction, ... state change.
- PKNH_0319600 -> PKNH_0723300
- PKNH_1017900 -> 1-Phosphatidyl-D-myo-inositol (phosphorylation)
- PKNH_1211000 -> PKNH_0604100 (indirect effect)
- PKNH_1211000 -> PKNH_0703400
- PKNH_0703400 -> PKNH_0604100

Genes
- PKNH_0319600 (7318742): uncharacterized protein [K17606]
- PKNH_0723300 (7319977): protein phosphatase-beta, putative [K04382; EC 3.1.3.16]
- PKNH_1017900 (7321270): phosphatidylinositol 3-kinase, putative [K00914; EC 2.7.1.137]
- PKNH_1211000 (62348162): autophagy-related protein 12, putative [K08336]
- PKNH_0703400 (7319854): autophagy-related protein 3, putative [K08343]
- PKNH_0604100 (7319678): autophagy-related protein 8, putative [K08341]
